# Vancomycin resistance - Vibrio pelagius
KEGG pathway vpg01502
Organism: Vibrio pelagius (Prokaryotes > Bacteria > other Gammaproteobacteria > Vibrio)
Derived from the reference map by orthology, which does not show that the pathway is active here.
Class: Human Diseases > Drug resistance: antimicrobial

Genes:
- LZI70_16655: D-alanine--D-alanine ligase [K01921; EC 6.3.2.4]
- alr (LZI70_05590): alanine racemase [K01775; EC 5.1.1.1]
- murF (LZI70_04785): UDP-N-acetylmuramoyl-tripeptide--D-alanyl-D-alanine ligase [K01929; EC 6.3.2.10]
- mraY (LZI70_04780): phospho-N-acetylmuramoyl-pentapeptide-transferase [K01000; EC 2.7.8.13]
- murG (LZI70_04765): undecaprenyldiphospho-muramoylpentapeptide beta-N-acetylglucosaminyltransferase [K02563; EC 2.4.1.227]
